Cell wall organisation > cutin and suberin > cutin polyester biosynthesis
Capsicum annuum, MapMan bin assignment (PLAZA 5.0)

Identifier: 21.9.5
Parent bin: Cell wall organisation > cutin and suberin
Child terms with annotated genes: Cell wall organisation > cutin and suberin > cutin polyester biosynthesis > lysophospholipase (BDG) (3); Cell wall organisation > cutin and suberin > cutin polyester biosynthesis > cutin synthase (CD) (2)

Cell wall organisation > cutin and suberin > cutin polyester biosynthesis > lysophospholipase (BDG) (3):
- CAN.G128.142
- CAN.G567.92
- CAN.G792.23

Cell wall organisation > cutin and suberin > cutin polyester biosynthesis > cutin synthase (CD) (2):
CAN.G771.50, CAN.G4.13
